Acetyl-CoA biosynthesis in Amedibacillus dolichus

Class: Metabolic intermediate biosynthesis. Proteins placed by automatic annotation (unreviewed entries).

Sub-pathway: acetyl-CoA from acetate
Step 1 of 2: acetate kinase (EC 2.7.2.1). Genes: ackA (DWZ83_02000, A0A415PQI8)
  acetate + ATP = acetyl phosphate + ADP [RHEA:11352]
